Glutathione metabolism - Notechis scutatus (mainland tiger snake)
KEGG pathway nss00480
Organism: Notechis scutatus (mainland tiger snake) (Eukaryotes > Animals > Reptiles > Squamata)
Derived from the reference map by orthology, which does not show that the pathway is active here.
Class: Metabolism > Metabolism of other amino acids

[Glutathione biosynthesis, glutamate => glutathione (module M00118, complete in this genome)]
(1) L-Glutamate => gamma-L-Glutamyl-L-cysteine. ATP + L-Glutamate + L-Cysteine <=> ADP + Orthophosphate + gamma-L-Glutamyl-L-cysteine (R00894, EC 6.3.2.2). Catalysed by glutamate---cysteine ligase catalytic subunit: GCLC (113410612); glutamate---cysteine ligase regulatory subunit: GCLM (113414784).
(2) gamma-L-Glutamyl-L-cysteine => Glutathione. ATP + gamma-L-Glutamyl-L-cysteine + Glycine <=> ADP + Orthophosphate + Glutathione (R00497, EC 6.3.2.3). Catalysed by glutathione synthase: GSS (113422863).

[Further reactions]
gamma-L-Glutamyl-L-cysteine => L-Cysteine + 5-Oxoproline. gamma-L-Glutamyl-L-cysteine <=> 5-Oxoproline + L-Cysteine (R02743, EC 4.3.2.9). Catalysed by gamma-glutamylcyclotransferase: GGCT (113428970).
5-Oxoproline => L-Glutamate. ATP + 5-Oxoproline + 2 H2O <=> ADP + Orthophosphate + L-Glutamate (R00251, EC 3.5.2.9). Catalysed by 5-oxoprolinase (ATP-hydrolysing): OPLAH (113425128).
NADPH + Glutathione disulfide => NADP+ + Glutathione. 2 Glutathione + NADP+ <=> Glutathione disulfide + NADPH + H+ (R00115, EC 1.8.1.7). Catalysed by glutathione reductase (NADPH): GSR (113415472).
Glutathione => Glutathione disulfide. Hydrogen peroxide + 2 Glutathione <=> Glutathione disulfide + 2 H2O (R00274, EC 1.11.1.9). Catalysed by glutathione peroxidase: GPX2 (113410858), GPX7 (113410888), GPX8 (113413892), GPX1 (113415770), GPX3 (113424431).
Glutathione => Cys-Gly + L-Glutamate. Glutathione + H2O <=> Cys-Gly + L-Glutamate (R00494, EC 3.4.19.13). Catalysed by gamma-glutamyltranspeptidase / glutathione hydrolase: 113410337, GGT7 (113421347); gamma-glutamyltranspeptidase / glutathione hydrolase / leukotriene-C4 hydrolase: GGT1 (113422168), GGT5 (113422169).
Cys-Gly => Glycine + L-Cysteine. Cys-Gly + H2O <=> L-Cysteine + Glycine (R00899, EC 3.4.11.1, 3.4.11.2). Catalysed by aminopeptidase N: ANPEP (113423349); cytosol aminopeptidase: LAP3 (113419465).
Glutathione + L-Amino acid => (5-L-Glutamyl)-L-amino acid + Cys-Gly. Glutathione + L-Amino acid <=> Cys-Gly + (5-L-Glutamyl)-L-amino acid (R01262, EC 2.3.2.2). Catalysed by gamma-glutamyltranspeptidase / glutathione hydrolase: 113410337, GGT7; gamma-glutamyltranspeptidase / glutathione hydrolase / leukotriene-C4 hydrolase: GGT1, GGT5.
(5-L-Glutamyl)-L-amino acid <=> 5-Oxoproline + L-Amino acid (R03749, EC 4.3.2.9). Catalysed by gamma-glutamylcyclotransferase: GGCT.
Glutathione => Glutathione disulfide. Insulin + 2 Glutathione <=> Reduced insulin + Glutathione disulfide (R02824, EC 1.8.4.2). Catalysed by protein-disulfide reductase (glutathione): TXNDC12 (113411016).
Glutathione => Glutathione disulfide. Lipid hydroperoxide + 2 Glutathione <=> Lipid + Glutathione disulfide + 2 H2O (R03167, EC 1.11.1.12). Catalysed by phospholipid-hydroperoxide glutathione peroxidase: GPX4 (113429770).
RX + Glutathione => R-S-Glutathione. RX + Glutathione <=> Halide + R-S-Glutathione (R03522, EC 2.5.1.18). Catalysed by glutathione S-transferase: 113410557, 113410616, 113410617, 113410618, 113418817, 113418818, 113418947, 113418948, MGST1 (113419334), MGST3 (113421441), 113422135, 113422136, GSTO1 (113426603); glutathione S-transferase P: GSTP1 (113423821); glutathione transferase: LANCL1 (113415639).
R-S-Glutathione => R-S-Cysteinylglycine + L-Glutamate. R-S-Glutathione + H2O <=> R-S-Cysteinylglycine + L-Glutamate (R03916, EC 2.3.2.2). Catalysed by gamma-glutamyltranspeptidase / glutathione hydrolase: 113410337, GGT7; gamma-glutamyltranspeptidase / glutathione hydrolase / leukotriene-C4 hydrolase: GGT1, GGT5.
R-S-Cysteinylglycine => S-Substituted L-cysteine + Glycine. R-S-Cysteinylglycine + H2O <=> S-Substituted L-cysteine + Glycine (R04951, EC 3.4.11.1, 3.4.11.2). Catalysed by aminopeptidase N: ANPEP; cytosol aminopeptidase: LAP3.
S-Substituted L-cysteine + Acetyl-CoA => S-Substituted N-acetyl-L-cysteine. Acetyl-CoA + S-Substituted L-cysteine <=> CoA + S-Substituted N-acetyl-L-cysteine (R04950, EC 2.3.1.80). Catalysed by N-acetyltransferase 8: 113427796, 113427798, 113432297, NAT8 (113432306).
Glutathione => Glutathione disulfide. Protein dithiol + Glutathione disulfide <=> Protein disulfide + 2 Glutathione (R03915, EC 1.8.4.2). Catalysed by protein-disulfide reductase (glutathione): TXNDC12.
Glutathione <=> Cys-Gly + 5-Oxoproline (R11861, EC 4.3.2.7). Catalysed by glutathione-specific gamma-glutamylcyclotransferase: CHAC1 (113409988), CHAC2 (113418044).
Glutathione => Glutathione disulfide. 2 Glutathione + ROOH <=> Glutathione disulfide + H2O + ROH (R12578, EC 1.11.1.27). Catalysed by peroxiredoxin 6: PRDX6 (113413126).
Spermidine => Spermine. S-Adenosylmethioninamine + Spermidine <=> 5'-Methylthioadenosine + Spermine (R02869, EC 2.5.1.22). Catalysed by spermine synthase: SMS (113416827).
Tryparedoxin => Tryparedoxin disulfide. 2'-Deoxyribonucleoside diphosphate + Tryparedoxin disulfide + H2O <=> Ribonucleoside diphosphate + Tryparedoxin (R08363, EC 1.17.4.1). Catalysed by ribonucleoside-diphosphate reductase subunit M1: RRM1 (113427614); ribonucleoside-diphosphate reductase subunit M2: RRM2 (113416426), RRM2B (113427663).
Trypanothione => Trypanothione disulfide. 2'-Deoxyribonucleoside diphosphate + Trypanothione disulfide + H2O <=> Ribonucleoside diphosphate + Trypanothione (R08364, EC 1.17.4.1). Catalysed by ribonucleoside-diphosphate reductase subunit M1: RRM1; ribonucleoside-diphosphate reductase subunit M2: RRM2, RRM2B.
NADP+ => NADPH. Isocitrate + NADP+ <=> 2-Oxoglutarate + CO2 + NADPH + H+ (R00267, EC 1.1.1.42). Catalysed by isocitrate dehydrogenase: IDH1 (113415671), IDH2 (113423332).
NADP+ => NADPH. 6-Phospho-D-gluconate + NADP+ <=> D-Ribulose 5-phosphate + CO2 + NADPH + H+ (R01528, EC 1.1.1.44). Catalysed by 6-phosphogluconate dehydrogenase: PGD (113424638).
NADP+ => NADPH. beta-D-Glucose 6-phosphate + NADP+ <=> D-Glucono-1,5-lactone 6-phosphate + NADPH + H+ (R02736, EC 1.1.1.363, 1.1.1.49). Catalysed by glucose-6-phosphate 1-dehydrogenase: G6PD (113417668).
L-Ornithine => Putrescine. L-Ornithine <=> Putrescine + CO2 (R00670, EC 4.1.1.17). Catalysed by ornithine decarboxylase: ODC1 (113416447).
Putrescine => Spermidine. S-Adenosylmethioninamine + Putrescine <=> 5'-Methylthioadenosine + Spermidine (R01920, EC 2.5.1.16). Catalysed by spermidine synthase: SRM (113423145).
Cadaverine => Aminopropylcadaverine. S-Adenosylmethioninamine + Cadaverine <=> 5'-Methylthioadenosine + Aminopropylcadaverine (R08359, EC 2.5.1.16). Catalysed by spermidine synthase: SRM.

[Modules complete in this genome]
Glutathione biosynthesis, glutamate => glutathione (M00118)
